Organism: Prasinoderma coloniale
Source: MapMan bin assignment (PLAZA 5.0)

Genes assigned to this bin (1):
- PRCOL_00001817

MapMan bin: Carbohydrate metabolism > nucleotide sugar biosynthesis > UDP-D-glucose 4-epimerase
Identifier: 3.13.8
Parent bin: Carbohydrate metabolism > nucleotide sugar biosynthesis
